Nucleotide Salvage Pathway in synthetic bacterium JCVI-Syn3A
Subsystem of iMB155_NoH2O (Luthey-Schulten-Lab/Minimal_Cell), a genome-scale metabolic model of synthetic bacterium JCVI-Syn3A. It holds 31 reactions and 15 genes.
The model file names no subsystems; reactions are grouped by the subsystem or pathway that their identifiers have in BiGG, VMH, KEGG or MetaCyc, so a group may be only a fragment of its pathway.

1. Purine-nucleoside phosphorylase (Adenosine), EC 2.4.2.1
   Adenosine + Phosphate ⇌ Adenine + D-ribose 1-phosphate  (cytosol)
   Genes: MMSYN1_0747

2. Adenine phosphoribosyltransferase, EC 2.4.2.7, 2.4.2.8
   Adenine + 5-Phospho-alpha-D-ribose 1-diphosphate → AMP + Diphosphate  (cytosol)
   Genes: MMSYN1_0413

3. Purine-nucleoside phosphorylase (Deoxyadenosine), EC 2.4.2.1
   Deoxyadenosine + Phosphate ⇌ 2-Deoxy-D-ribose 1-phosphate + Adenine  (cytosol)
   Genes: MMSYN1_0747

4. Purine-nucleoside phosphorylase (Deoxyguanosine), EC 2.4.2.1, 2.4.2.4
   Deoxyguanosine + Phosphate ⇌ 2-Deoxy-D-ribose 1-phosphate + Guanine  (cytosol)
   Genes: MMSYN1_0747

5. Guanine phosphoribosyltransferase, EC 2.4.2.22, 2.4.2.7, 2.4.2.8
   Guanine + 5-Phospho-alpha-D-ribose 1-diphosphate → GMP + Diphosphate  (cytosol)
   Genes: MMSYN1_0216

6. Guanylate kinase (GMP:ATP), EC 2.7.4.8
   ATP + GMP ⇌ ADP + GDP  (cytosol)
   Genes: MMSYN1_0203

7. 5'-nucleotidase (GMP), EC 3.1.3.5
   GMP → Guanosine + Phosphate  (cytosol)

8. Purine-nucleoside phosphorylase (Guanosine), EC 2.4.2.1, 2.4.2.15
   Guanosine + Phosphate ⇌ Guanine + D-ribose 1-phosphate  (cytosol)
   Genes: MMSYN1_0747

9. Adenylate kinase, EC 2.7.4.3
   AMP + ATP ⇌ 2 ADP  (cytosol)
   Genes: MMSYN1_0651

10. Ribonucleoside-diphosphate reductase (ADP), EC 1.17.4.1
   ADP + Reduced thioredoxin → DADP + Oxidized thioredoxin  (cytosol)
   Genes: MMSYN1_0771 and MMSYN1_0772 and MMSYN1_0773

11. Deoxyadenylate kinase, EC 2.7.4.11, 2.7.4.13, 2.7.4.3
   ATP + DAMP ⇌ ADP + DADP  (cytosol)
   Genes: MMSYN1_0651

12. Ribonucleoside-diphosphate reductase (GDP), EC 1.17.4.1
   GDP + Reduced thioredoxin → DGDP + Oxidized thioredoxin  (cytosol)
   Genes: MMSYN1_0771 and MMSYN1_0772 and MMSYN1_0773

13. Deoxyguanylate kinase (dGMP:ATP), EC 2.7.4.12, 2.7.4.13, 2.7.4.8
   ATP + DGMP ⇌ ADP + DGDP  (cytosol)
   Genes: MMSYN1_0203

14. RE2954
   DGDP + Phosphoenolpyruvate → DGTP + Pyruvate  (cytosol)
   Genes: MMSYN1_0221

15. Pyruvate kinase(3), EC 2.7.1.40
   GDP + Phosphoenolpyruvate → GTP + Pyruvate  (cytosol)
   Genes: MMSYN1_0221

16. Uracil phosphoribosyltransferase, EC 2.4.2.9
   5-Phospho-alpha-D-ribose 1-diphosphate + Uracil → Diphosphate + UMP  (cytosol)
   Genes: MMSYN1_0798

17. UMP kinase, EC 2.7.4.14, 2.7.4.22, 2.7.4.4
   ATP + UMP ⇌ ADP + UDP  (cytosol)
   Genes: MMSYN1_0537

18. Pyruvate kinase(2), EC 2.7.1.40
   Phosphoenolpyruvate + UDP → Pyruvate + UTP  (cytosol)
   Genes: MMSYN1_0221

19. Ribonucleoside-diphosphate reductase (UDP), EC 1.17.4.1
   Reduced thioredoxin + UDP → DUDP + Oxidized thioredoxin  (cytosol)
   Genes: MMSYN1_0771 and MMSYN1_0772 and MMSYN1_0773

20. Cytidylate kinase (CMP), EC 2.7.4.14, 2.7.4.25
   ATP + CMP ⇌ ADP + CDP  (cytosol)
   Genes: MMSYN1_0347

21. Pyruvate kinase(4), EC 2.7.1.40
   CDP + Phosphoenolpyruvate → CTP + Pyruvate  (cytosol)
   Genes: MMSYN1_0221

22. Ribonucleoside-diphosphate reductase (CDP), EC 1.17.4.1
   CDP + Reduced thioredoxin → DCDP + Oxidized thioredoxin  (cytosol)
   Genes: MMSYN1_0771 and MMSYN1_0772 and MMSYN1_0773

23. Cytidylate kinase (dCMP), EC 2.7.4.13, 2.7.4.14, 2.7.4.25
   ATP + DCMP ⇌ ADP + DCDP  (cytosol)
   Genes: MMSYN1_0347

24. DUTP diphosphatase, EC 3.6.1.-, 3.6.1.23, 3.6.1.9
   DUTP → DUMP + Diphosphate  (cytosol)
   Genes: MMSYN1_0447

25. 5'-nucleotidase (dUMP), EC 3.1.3.5, 3.1.3.89
   DUMP → Deoxyuridine + Phosphate  (cytosol)

26. Deoxyuridine kinase (ATP:Deoxyuridine), EC 2.7.1.145, 2.7.1.21
   ATP + Deoxyuridine → ADP + DUMP  (cytosol)
   Genes: MMSYN1_0140

27. 5'-nucleotidase (dGMP), EC 3.1.3.5, 3.1.3.89
   DGMP → Deoxyguanosine + Phosphate  (cytosol)

28. 5'-nucleotidase (dAMP), EC 3.1.3.5, 3.1.3.89
   DAMP → Deoxyadenosine + Phosphate  (cytosol)

29. Nicotinate-nucleotide adenylyltransferase, EC 2.7.7.1, 2.7.7.18
   ATP + Nicotinate D-ribonucleotide → Deamino-NAD+ + Diphosphate  (cytosol)
   Genes: MMSYN1_0380

30. Thymidine kinase (ATP:thymidine), EC 2.7.1.145, 2.7.1.21
   ATP + Thymidine → ADP + DTMP  (cytosol)
   Genes: MMSYN1_0140

31. 5'-nucleotidase (dTMP), EC 3.1.3.35, 3.1.3.5, 3.1.3.89
   DTMP → Phosphate + Thymidine  (cytosol)